# Viral life cycle - HIV-1 - Robiginitalea biformata
KEGG pathway rbi03250
Organism: Robiginitalea biformata (Prokaryotes > Bacteria > Bacteroidota > Robiginitalea)
Projected from a reference pathway through KEGG orthologs, so not all of it need apply to this organism.
Class: Genetic Information Processing > Information processing in viruses

## Genes
* RB2501_11232: peptidyl-prolyl cis-trans isomerase [K03767; EC 5.2.1.8]
* RB2501_01720: peptidyl-prolyl cis-trans isomerase [K03767; EC 5.2.1.8]
